D-ribose degradation in Paraburkholderia panacisoli

Class: Carbohydrate metabolism. Proteins placed by automatic annotation (unreviewed entries).

Sub-pathway: D-ribose 5-phosphate from beta-D-ribopyranose
Step 2 of 2: ribokinase (EC 2.7.1.15). Genes: rbsK (FVF58_29360, A0A5B0GR20), rbsK (FVF58_12670, A0A5B0H9X5), rbsK (FVF58_07225, A0A5B0HFE2)
  D-ribose + ATP = D-ribose 5-phosphate + ADP + H(+) [RHEA:13697]
